One subsystem of 16bestgem Ectocarpus crouaniorum 2c MALE, a genome-scale metabolic model of Ectocarpus crouaniorum: 4 reactions and 26 genes.

1. L-Phenylalanine carboxy-lyase
   L-phenylalanine + H+ => 2-phenylethylamine + CO2  (cytosol)
   Genes: (E_crouaniorum_2c_M_contig60_15776_1) or (E_crouaniorum_2c_M_contig9_17419_1) or (E_crouaniorum_2c_M_contig23_7071_1) or (E_crouaniorum_2c_M_contig60_15776_1 and E_crouaniorum_2c_M_contig60_15775_1) or (E_crouaniorum_2c_M_contig60_15775_1) or (E_crouaniorum_2c_M_contig6_15261_1)

2. phenylethylamine oxidase
   2-phenylethylamine + dioxygen + H2O => phenylacetaldehyde + ammonium + hydrogen peroxide  (cytosol)
   Genes: (E_crouaniorum_2c_M_contig4_11729_1) or (E_crouaniorum_2c_M_contig18_4347_1) or (E_crouaniorum_2c_M_contig50_14473_1) or (E_crouaniorum_2c_M_contig20_6005_1) or (E_crouaniorum_2c_M_contig20_5922_1) or (E_crouaniorum_2c_M_contig47_13456_1) or (E_crouaniorum_2c_M_contig20_6004_1) or (E_crouaniorum_2c_M_contig20_6005_1 and E_crouaniorum_2c_M_contig20_6004_1) or (E_crouaniorum_2c_M_contig1_159_1) or (E_crouaniorum_2c_M_contig7_16564_1 and E_crouaniorum_2c_M_contig25_7578_1 and E_crouaniorum_2c_M_contig7_16148_1)

3. L-Phenylalanine:2-oxoglutarate aminotransferase
   L-phenylalanine + 2-oxoglutarate <=> 3-phenyl-2-oxopropanoate + L-glutamate  (cytosol)
   Genes: (E_crouaniorum_2c_M_contig2_5326_1) or (E_crouaniorum_2c_M_contig32_9905_1) or (E_crouaniorum_2c_M_contig17_3731_1) or (E_crouaniorum_2c_M_contig9_17579_1) or (E_crouaniorum_2c_M_contig54_14798_1) or (E_crouaniorum_2c_M_contig34_10365_1)

4. 2-oxo-3-phenylpropanoate dioxygenase
   3-phenyl-2-oxopropanoate + dioxygen => (2-hydroxyphenyl)acetate + CO2  (cytosol)
   Genes: (E_crouaniorum_2c_M_contig11_1815_1) or (E_crouaniorum_2c_M_contig32_9920_1) or (E_crouaniorum_2c_M_contig32_10001_1) or (E_crouaniorum_2c_M_contig32_10001_1 and E_crouaniorum_2c_M_contig11_1815_1) or (E_crouaniorum_2c_M_contig36_10859_1)

Genes: E_crouaniorum_2c_M_contig60_15776_1, E_crouaniorum_2c_M_contig9_17419_1, E_crouaniorum_2c_M_contig23_7071_1, E_crouaniorum_2c_M_contig60_15775_1, E_crouaniorum_2c_M_contig6_15261_1, E_crouaniorum_2c_M_contig2_5326_1, E_crouaniorum_2c_M_contig32_9905_1, E_crouaniorum_2c_M_contig17_3731_1, E_crouaniorum_2c_M_contig9_17579_1, E_crouaniorum_2c_M_contig54_14798_1, E_crouaniorum_2c_M_contig34_10365_1, E_crouaniorum_2c_M_contig11_1815_1, E_crouaniorum_2c_M_contig32_9920_1, E_crouaniorum_2c_M_contig32_10001_1, E_crouaniorum_2c_M_contig36_10859_1, E_crouaniorum_2c_M_contig4_11729_1, E_crouaniorum_2c_M_contig18_4347_1, E_crouaniorum_2c_M_contig50_14473_1, E_crouaniorum_2c_M_contig20_6005_1, E_crouaniorum_2c_M_contig20_5922_1, E_crouaniorum_2c_M_contig47_13456_1, E_crouaniorum_2c_M_contig20_6004_1, E_crouaniorum_2c_M_contig1_159_1, E_crouaniorum_2c_M_contig7_16564_1, E_crouaniorum_2c_M_contig25_7578_1, E_crouaniorum_2c_M_contig7_16148_1

Subsystem: L-phenylalanine degradation IV (mammalian, via side chain)